A KEGG organism pathway
Organism: Luteimicrobium xylanilyticum (Prokaryotes > Bacteria > Actinomycetota > Luteimicrobium)
The steps and any description are KEGG's general ones. This genome's genes are matched to them by orthology.

## Reaction sequence 1 (genes listed for only part of it)
(1) Chorismate <=> Isochorismate (R01717, EC 5.4.4.2). Catalysed by menaquinone-specific isochorismate synthase: menF (KDY119_00723).
(2) Isochorismate => 2-Succinyl-5-enolpyruvyl-6-hydroxy-3-cyclohexene-1-carboxylate. Isochorismate + 2-Oxoglutarate <=> 2-Succinyl-5-enolpyruvyl-6-hydroxy-3-cyclohexene-1-carboxylate + CO2 (R08165, EC 2.2.1.9). Catalysed by 2-succinyl-5-enolpyruvyl-6-hydroxy-3-cyclohexene-1-carboxylate synthase: menD (KDY119_00721).
(3) 2-Succinyl-5-enolpyruvyl-6-hydroxy-3-cyclohexene-1-carboxylate => (1R,6R)-6-Hydroxy-2-succinylcyclohexa-2,4-diene-1-carboxylate. Reaction R08166. No gene is listed for this step.
(4) (1R,6R)-6-Hydroxy-2-succinylcyclohexa-2,4-diene-1-carboxylate => 2-Succinylbenzoate. 2-Succinylbenzoate + H2O <=> (1R,6R)-6-Hydroxy-2-succinylcyclohexa-2,4-diene-1-carboxylate (R04031, EC 4.2.1.113). Catalysed by o-succinylbenzoate synthase: menC (KDY119_00719).
(5) 2-Succinylbenzoate => 2-Succinylbenzoyl-CoA. ATP + 2-Succinylbenzoate + CoA <=> AMP + Diphosphate + 2-Succinylbenzoyl-CoA (R04030, EC 6.2.1.26). Catalysed by o-succinylbenzoate---CoA ligase: menE (KDY119_00701).
(6) 2-Succinylbenzoyl-CoA <=> 1,4-Dihydroxy-2-naphthoyl-CoA. 2-Succinylbenzoyl-CoA <=> 1,4-Dihydroxy-2-naphthoyl-CoA + H2O (R07263, EC 4.1.3.36). Catalysed by naphthoate synthase: menB (KDY119_00716).
(7) 1,4-Dihydroxy-2-naphthoyl-CoA => 1,4-Dihydroxy-2-naphthoate. Reaction R07262. No gene is listed for this step.
(8) 1,4-Dihydroxy-2-naphthoate + all-trans-Polyprenyl diphosphate => Demethylmenaquinol. all-trans-Polyprenyl diphosphate + 1,4-Dihydroxy-2-naphthoate <=> Demethylmenaquinol + Diphosphate + CO2 (R10757, EC 2.5.1.74). Catalysed by 1,4-dihydroxy-2-naphthoate polyprenyltransferase: menA (KDY119_00700).
(9) Demethylmenaquinol => Menaquinol. Demethylmenaquinol + S-Adenosyl-L-methionine <=> Menaquinol + S-Adenosyl-L-homocysteine (R09736, EC 2.1.1.163). Catalysed by demethylmenaquinone methyltransferase / 2-methoxy-6-polyprenyl-1,4-benzoquinol methylase: KDY119_00725.

## Further reactions
2-Methoxy-6-all-trans-polyprenyl-1,4-benzoquinol => 5-Methoxy-2-methyl-3-(all-trans-polyprenyl)benzene-1,4-diol. S-Adenosyl-L-methionine + 2-Methoxy-6-all-trans-polyprenyl-1,4-benzoquinol <=> S-Adenosyl-L-homocysteine + 5-Methoxy-2-methyl-3-(all-trans-polyprenyl)benzene-1,4-diol (R09737, EC 2.1.1.201). Catalysed by demethylmenaquinone methyltransferase / 2-methoxy-6-polyprenyl-1,4-benzoquinol methylase: KDY119_00725.
Phylloquinone => Phylloquinol. Phylloquinone + NADH + H+ <=> Phylloquinol + NAD+ (R03816, EC 1.6.5.2). Catalysed by NAD(P)H dehydrogenase (quinone): KDY119_03607, qorB (KDY119_03302).
Menaquinone => Menaquinol. Menaquinone + H+ + NADH <=> Menaquinol + NAD+ (R02964, EC 1.6.5.2). Catalysed by NAD(P)H dehydrogenase (quinone): KDY119_03607, qorB.
2-Polyprenyl-6-methoxy-1,4-benzoquinone + S-Adenosyl-L-methionine <=> 2-Polyprenyl-3-methyl-6-methoxy-1,4-benzoquinone + S-Adenosyl-L-homocysteine (R08774). Catalysed by demethylmenaquinone methyltransferase / 2-methoxy-6-polyprenyl-1,4-benzoquinol methylase: KDY119_00725.

The pathway described above: Ubiquinone and other terpenoid-quinone biosynthesis - Luteimicrobium xylanilyticum
KEGG pathway lxl00130
Class: Metabolism > Metabolism of cofactors and vitamins
